UMP biosynthesis via salvage pathway in Polaribacter pectinis

Class: Pyrimidine metabolism. Proteins placed by automatic annotation (unreviewed entries).

Sub-pathway: UMP from uridine
Step 1 of 1: uridine/cytidine kinase (EC 2.7.1.48). Genes: udk (H9W90_01430, A0A7G9LB10)
  cytidine + ATP = CMP + ADP + H(+) [RHEA:24674]
  uridine + ATP = UMP + ADP + H(+) [RHEA:16825]
